Threonine biosynthesis in Desulfurococcus amylolyticus 1221n

Genome GCF_000020905.1 (Crenarchaeota); 1 of 3 orthologous groups present.

- ThrC, Threonine synthase (COG0498; EC 4.2.3.1): DKAM_RS02300 (WP_012608148.1, 380 aa), DKAM_RS02925 (WP_012608281.1, 422 aa), DKAM_RS06320 (WP_012608968.1, 354 aa)
Not found in this genome: ThrB (COG0083), SrkA (COG2334)
